Organism: Cardamine hirsuta
Source: MapMan bin assignment (PLAZA 5.0)

Genes assigned to this bin (2):
- CARHR006850
- CARHR123360

MapMan bin: Protein translocation > nucleus > nucleocytoplasmic transport > Ran-activation accessory protein (RanBP1)
Identifier: 23.5.1.5
Parent bin: Protein translocation > nucleus > nucleocytoplasmic transport
